# Integrin signaling - Gavialis gangeticus (Gharial)
KEGG pathway ggn04518
Organism: Gavialis gangeticus (Gharial) (Eukaryotes > Animals > Reptiles > Crocodylia)
Derived from the reference map by orthology, which does not show that the pathway is active here.

Interactions and regulation (reference wiring, genes placed by orthology):
* LAMC3 group (LAMC3, LAMB4, LAMA2, LAMA1, LAMA5, LAMA3, LAMA4, LAMB1, LAMB2, LAMB3, LAMC1, LAMC2) activates ITGB1.
* VCAM1 activates the complex of ITGA9 + ITGB1.
* FN1 activates ITGB1.
* FN1 activates the complex of ITGAV + ITGB1.
* COL1A2 group (COL1A2, COL4A4, COL4A3, COL4A5, COL4A6, COL4A1, COL4A2, COL6A1, COL6A2, COL6A3, COL9A3, COL9A2, COL9A1, 109291740 [COL6A]) activates the complex of ITGB1 + ITGA1.
* LAMC3 group activates the complex of ITGB1 + ITGA1.
* COL1A2 group activates the complex of ITGA2 + ITGB1.
* LAMC3 group activates the complex of ITGA2 + ITGB1.
* CHAD activates the complex of ITGA2 + ITGB1.
* RELN activates ITGB1.
* COMP group (COMP, THBS4, THBS2, THBS3, THBS1) activates ITGB1.
* LAMC3 group activates the complex of ITGB1 + ITGA6.
* SPP1 activates the complex of ITGA9 + ITGB1.
* TNR/TNN/TNC activates the complex of ITGA9 + ITGB1.
* VCAM1 activates the complex of ITGB1 + ITGA4.
* MADCAM1 activates the complex of ITGB1 + ITGA4.
* CDH1 activates ITGAE.
* FGA/FGB/FGG activates ITGB2.
* FN1 activates the complex of ITGA8 + ITGB1.
* VTN activates the complex of ITGA8 + ITGB1.
* TNR/TNN/TNC activates the complex of ITGA8 + ITGB1.
* FBN1 activates ITGB1.
* SPP1 activates ITGB1.
* COMP group activates ITGB1.
* SPP1 activates the complex of ITGAV + ITGB1.
* VTN activates the complex of ITGAV + ITGB1.
* VTN activates the complex of ITGAV + ITGB3.
* FN1 activates the complex of ITGAV + ITGB3.
* VWF activates the complex of ITGAV + ITGB3.
* SPP1 activates the complex of ITGAV + ITGB3.
* COL1A2 group activates ITGB1.
* COL1A2 group activates the complex of ITGA11 + ITGB1.
* LAMC3 group activates ITGB1.
* LAMC3 group activates the complex of ITGA6 + ITGB4.
* FN1 activates ITGA4.
* FN1 activates the complex of ITGB1 + ITGA4.
* SPP1 activates the complex of ITGB1 + ITGA4.
* COMP group activates the complex of ITGB1 + ITGA4.
* MADCAM1 activates ITGA4.
* VCAM1 activates ITGA4.
* FGA/FGB/FGG activates ITGB2.
* VCAM1 activates ITGB2.
* FGA/FGB/FGG activates ITGB2.
* The complex of NPNT + FREM1/FREM2/109305295 [FREM1_2] + FRAS1 activates the complex of ITGA8 + ITGB1.
* FN1 activates the complex of ITGA2B + ITGB3.
* VWF activates the complex of ITGA2B + ITGB3.
* COMP group activates the complex of ITGA2B + ITGB3.
* FGA/FGB/FGG activates the complex of ITGA2B + ITGB3.
* COMP group activates the complex of ITGAV + ITGB3.
* VTN activates the complex of ITGAV + ITGB5.
* IBSP activates the complex of ITGAV + ITGB5.
* SPP1 activates the complex of ITGAV + ITGB5.
* 109304109 [DMP1] activates the complex of ITGAV + ITGB3.
* FGA/FGB/FGG activates the complex of ITGAV + ITGB3.
* SPP1 activates ITGA4.
* FN1 activates ITGB2.
* VTN activates the complex of ITGA2B + ITGB3.
* FN1 activates the complex of ITGB6 + ITGAV.
* TNR/TNN/TNC activates the complex of ITGB6 + ITGAV.
* FN1 activates the complex of ITGB8 + ITGAV.
* CHAD group (LAMC3, CHAD, COL1A2, COL4A4, COL4A3, COL4A5, COL4A6, COL4A1, COL4A2, COL6A1, COL6A2, COL6A3, COL9A3, COL9A2, COL9A1, COMP, THBS4, THBS2, THBS3, FREM1, FREM2, FBN1, FGA, FGB, FGG, LAMB4, FN1, NPNT, LAMA2, LAMA1, TNR, TNN, TNC, IBSP, LAMA5, LAMA3, LAMA4, LAMB1, LAMB2, LAMB3, LAMC1, LAMC2, RELN, SPP1, THBS1, VCAM1, VTN, VWF, FRAS1, MADCAM1, CDH1, 109291740 [COL6A], 109305295 [FREM1_2], 109304109 [DMP1]) activates the complex of ITGB1 group (ITGB1, ITGB2, ITGB3, ITGB4, ITGB5, ITGB6, ITGB8) + ITGA11 group (ITGA11, ITGA6, ITGA1, ITGA2, ITGA2B, ITGA4, ITGA9, ITGAE, ITGAV, ITGA8).
* The complex of ITGB1 group + ITGA11 group activates FLNB, TLN2/TLN1, VCL, PXN, ACTN1, FERMT2/FERMT1, the complex of PARVB/PARVG/PARVA + LIMS2/LIMS1 + ILK, PTK2 and SRC.
* PXN activates ACTG1 group (ACTG1, ACTBL2, 109288440 [ACTB_G1], 109288742 [ACTB_G1], 109294560 [ACTB_G1]).
* VCL activates ACTG1 group.
* TLN2/TLN1 activates ACTG1 group.
* FLNB activates ACTG1 group.
* The complex of PARVB/PARVG/PARVA + LIMS2/LIMS1 + ILK activates ACTG1 group and ARHGEF6.
* ARHGEF6 activates RAC1/RAC2/RAC3 and CDC42.
* CDC42 indirectly activates ACTG1 group.
* RAC1/RAC2/RAC3 indirectly activates ACTG1 group.
* ACTN1 activates ACTG1 group.
* SRC activates PIK3R3 group (PIK3R3, PIK3R2, PIK3R1, PIK3CA, PIK3CB, PIK3CD).
* PIK3R3 group indirectly activates AKT1/AKT3.
* AKT1/AKT3 activates MTOR by phosphorylation.
* PTK2 activates PIK3R3 group.
* ILK inhibits GSK3B by phosphorylation.
* ILK activates AKT1/AKT3 by phosphorylation.
* GSK3B inhibits CTNNB1 by phosphorylation.
* CTNNB1 indirectly activates CCND1/CCND2/CCND3.

Genes:
* COL1A2 (109291417): collagen alpha-2(I) chain isoform X1 [K06236]
* COL4A4 (109287787): collagen alpha-4(IV) chain [K06237]
* COL4A3 (109288181): collagen alpha-3(IV) chain [K06237]
* COL4A5 (109300744): collagen alpha-5(IV) chain isoform X1 [K06237]
* COL4A6 (109300746): collagen alpha-6(IV) chain isoform X1 [K06237]
* COL4A1 (109302275): collagen alpha-1(IV) chain [K06237]
* COL4A2 (109302536): collagen alpha-2(IV) chain [K06237]
* 109291740: collagen alpha-6(VI) chain-like [K06238]
* COL6A1 (109301914): collagen alpha-1(VI) chain [K06238]
* COL6A2 (109301915): collagen alpha-2(VI) chain isoform X1 [K06238]
* COL6A3 (109301942): collagen alpha-3(VI) chain [K06238]
* COL9A3 (109292604): collagen alpha-3(IX) chain [K08131]
* COL9A2 (109294049): collagen alpha-2(IX) chain [K08131]
* COL9A1 (109299824): collagen alpha-1(IX) chain [K08131]
* LAMA2 (109299784): laminin subunit alpha-2 [K05637]
* LAMA1 (109303414): laminin subunit alpha-1 isoform X1 [K05637]
* LAMA5 (109292614): laminin subunit alpha-5 [K06240]
* LAMA3 (109303934): laminin subunit alpha-3 [K06240]
* LAMA4 (109299585): laminin subunit alpha-4 [K06241]
* LAMB1 (109292123): laminin subunit beta-1 [K05636]
* LAMB2 (109288839): laminin subunit beta-2 [K06243]
* LAMB3 (109295281): laminin subunit beta-3 [K06244]
* LAMB4 (109292122): laminin subunit beta-4 [K06245]
* LAMC1 (109286934): laminin subunit gamma-1 [K05635]
* LAMC2 (109286931): laminin subunit gamma-2 [K06246]
* LAMC3 (109292971): laminin subunit gamma-3 [K06247]
* ITGA1 (109297830): integrin alpha-1 isoform X1 [K06480]
* ITGB1 (109291273): integrin beta-1 [K05719]
* CHAD (109297660): chondroadherin [K06248]
* ITGA2 (109297827): integrin alpha-2 [K06481]
* ITGA11 (109288415): integrin alpha-11 isoform X1 [K06587]
* RELN (109292076): reelin [K06249; EC 3.4.21.-]
* THBS1 (109298727): thrombospondin-1 [K16857]
* COMP (109294984): cartilage oligomeric matrix protein [K04659]
* THBS4 (109297744): thrombospondin-4 [K04659]
* THBS2 (109304533): thrombospondin-2 isoform X1 [K04659]
* THBS3 (109305046): thrombospondin-3 [K04659]
* ITGA6 (109301690): integrin alpha-6 [K06485]
* ITGB4 (109288055): integrin beta-4 isoform X1 [K06525]
* VCAM1 (109286884): vascular cell adhesion protein 1 [K06527]
* SPP1 (109304010): osteopontin [K06250]
* TNR (109286983): tenascin-R [K06252]
* TNN (109286985): tenascin-N isoform X1 [K06252]
* TNC (109292876): tenascin isoform X1 [K06252]
* ITGA9 (109291643): integrin alpha-9 [K06585]
* MADCAM1 (109294915): mucosal addressin cell adhesion molecule 1 [K06779]
* FN1 (109301970): fibronectin isoform X1 [K05717]
* ITGA4 (109301626): integrin alpha-4 [K06483]
* CDH1 (109289251): cadherin-1 [K05689]
* ITGAE (109293343): integrin alpha-E [K06524]
* ITGB2 (109301926): integrin beta-2 isoform X1 [K06464]
* FGA (109300833): fibrinogen alpha chain [K03903]
* FGB (109300832): fibrinogen beta chain [K03904]
* FGG (109300834): fibrinogen gamma chain [K03905]
* FBN1 (109288316): fibrillin-1 [K06825]
* VTN (109293385): vitronectin [K06251]
* NPNT (109301050): nephronectin isoform X1 [K06824]
* FRAS1 (109297156): extracellular matrix protein FRAS1 isoform X1 [K23379]
* FREM1 (109297638): FRAS1-related extracellular matrix protein 1 isoform X1 [K23380]
* FREM2 (109302240): FRAS1-related extracellular matrix protein 2 [K23380]
* 109305295: LOW QUALITY PROTEIN: FRAS1-related extracellular matrix protein 1-like [K23380]
* ITGA8 (109291366): LOW QUALITY PROTEIN: integrin alpha-8 [K06584]
* VWF (109296558): von Willebrand factor isoform X1 [K03900]
* ITGA2B (109302066): integrin alpha-IIb isoform X1 [K06476]
* ITGB3 (109302083): integrin beta-3 isoform X1 [K06493]
* ITGAV (109301633): integrin alpha-V [K06487]
* 109304109: dentin matrix acidic phosphoprotein 1-like [K23328]
* IBSP (109304099): bone sialoprotein 2 [K06253]
* ITGB5 (109301406): integrin beta-5 [K06588]
* ITGB6 (109301501): integrin beta-6 isoform X1 [K06589]
* ITGB8 (109291537): integrin beta-8 isoform X1 [K06591]
* FLNB (109289080): filamin-B isoform X1 [K27392]
* TLN2 (109288687): talin-2 isoform X1 [K06271]
* TLN1 (109297928): LOW QUALITY PROTEIN: talin-1 [K06271]
* PXN (109290223): paxillin [K05760]
* VCL (109287377): vinculin isoform X1 [K05700]
* ACTN1 (109298852): alpha-actinin-1 [K05699]
* FERMT1 (109296703): fermitin family homolog 1 isoform X1 [K17082]
* FERMT2 (109286700): fermitin family homolog 2 isoform X1 [K17083]
* PARVB (109296349): beta-parvin isoform X1 [K06275]
* PARVG (109296350): gamma-parvin isoform X1 [K06275]
* PARVA (109299070): alpha-parvin isoform X1 [K06275]
* ILK (109303308): integrin-linked protein kinase [K06272; EC 2.7.11.1]
* LIMS2 (109288252): LIM and senescent cell antigen-like-containing domain protein 2 [K23354]
* LIMS1 (109302850): LIM and senescent cell antigen-like-containing domain protein 1 isoform X1 [K23354]
* 109288440: actin, cytoplasmic 2-like [K05692]
* 109288742: actin, cytoplasmic type 5 [K05692]
* 109294560: actin, cytoplasmic 1 [K05692]
* ACTG1 (109296379): actin, cytoplasmic 2 [K05692]
* ACTBL2 (109297800): beta-actin-like protein 2 [K05692]
* ARHGEF6 (109300609): rho guanine nucleotide exchange factor 6 isoform X1 [K05729]
* RAC1 (109294482): ras-related C3 botulinum toxin substrate 1 isoform X1 [K04392]
* RAC2 (109296048): ras-related C3 botulinum toxin substrate 2 isoform X1 [K07860]
* RAC3 (109286903): ras-related C3 botulinum toxin substrate 3 [K07861]
* CDC42 (109293877): cell division control protein 42 homolog isoform X1 [K04393]
* GSK3B (109304193): glycogen synthase kinase-3 beta [K03083; EC 2.7.11.26]
* CTNNB1 (109291788): catenin beta-1 isoform X1 [K02105]
* CCND1 (109298996): G1/S-specific cyclin-D1 [K04503]
* CCND2 (109296569): G1/S-specific cyclin-D2 isoform X1 [K10151]
* CCND3 (109295394): G1/S-specific cyclin-D3 isoform X1 [K10152]
* AKT1 (109298405): RAC-alpha serine/threonine-protein kinase [K04456; EC 2.7.11.1]
* AKT3 (109304565): RAC-gamma serine/threonine-protein kinase [K04456; EC 2.7.11.1]
* MTOR (109293674): serine/threonine-protein kinase mTOR isoform X1 [K07203; EC 2.7.11.1]
* PTK2 (109305225): focal adhesion kinase 1 isoform X1 [K05725; EC 2.7.10.2]
* SRC (109292405): proto-oncogene tyrosine-protein kinase Src isoform X1 [K05704; EC 2.7.10.2]
* PIK3CA (109288005): phosphatidylinositol 4,5-bisphosphate 3-kinase catalytic subunit alpha isoform [K00922; EC 2.7.1.153]
* PIK3CB (109288217): phosphatidylinositol 4,5-bisphosphate 3-kinase catalytic subunit beta isoform isoform X1 [K00922; EC 2.7.1.153]
* PIK3CD (109293698): phosphatidylinositol 4,5-bisphosphate 3-kinase catalytic subunit delta isoform isoform X1 [K00922; EC 2.7.1.153]
* PIK3R3 (109286709): phosphatidylinositol 3-kinase regulatory subunit gamma isoform X1 [K02649]
* PIK3R2 (109294997): phosphatidylinositol 3-kinase regulatory subunit beta [K02649]
* PIK3R1 (109297752): phosphatidylinositol 3-kinase regulatory subunit alpha isoform X1 [K02649]
* EGF (109301074): pro-epidermal growth factor isoform X1 [K04357]
* PDGFA (109294307): platelet-derived growth factor subunit [K04359]
* PDGFB (109295990): platelet-derived growth factor subunit [K17386]
* VEGFA (109304223): vascular endothelial growth factor [K05448]
* PGF (109299323): placenta growth factor [K16859]
* VEGFC (109300917): vascular endothelial growth factor [K05449]
